Clusters of the STRING functional association network
Organism: Manihot esculenta

Regulation of stem cell division, and Signal transduction by L1: A0A2C9U428, A0A2C9USL4, A0A2C9V4S2, A0A2C9V8D0, A0A2C9VCR2, A0A2C9VLH4, A0A2C9VZ32
Ethylene insensitive 3, and Leucine-rich repeat - CC (cysteine-containing) subfamily: A0A251J9D6, A0A2C9UCZ0, A0A2C9UKZ4, A0A2C9UQ93, A0A2C9UTA1, A0A2C9VN75, A0A2C9VRP3, A0A2C9W1Z2, A0A2C9W653, A0A2C9W7A9, A0A2C9W9L1
Ethylene insensitive 3, and Leucine-rich repeat - CC (cysteine-containing) subfamily: A0A2C9UKZ4, A0A2C9VN75, A0A2C9W1Z2, A0A2C9W653, A0A2C9W7A9
Mixed, incl. Response to cycloheximide, and FAD binding domain: A0A2C9UB14, A0A2C9VHQ9, A0A2C9VJ62, A0A2C9VMG7, A0A2C9W2S5
Phosphoprotein, and HPT domain superfamily: MANES_S065000, MANES_S041100, MANES_S065300, A0A251JGL9, A0A251KP15, A0A2C9U2I0, A0A2C9U682, A0A2C9UBF0, A0A2C9UBS4, A0A2C9UGT3, A0A2C9UI06, A0A2C9UJQ3, A0A2C9UMT8, A0A2C9UNE8, A0A2C9UNW5, A0A2C9UNY4, A0A2C9USL0, A0A2C9USR2, A0A2C9USV9, A0A2C9UUG0, A0A2C9UUM9, A0A2C9UW16, A0A2C9UY09, A0A2C9UYR4, A0A2C9V3C8, A0A2C9VHE3, A0A2C9VJR5, A0A2C9VKF5, A0A2C9VMN0, A0A2C9VN02, A0A2C9VQU9, A0A2C9VR42, A0A2C9VYX4, A0A2C9W0D4, A0A2C9W246, A0A2C9W4T3, A0A2C9W8W7, A0A2C9WCR8, A0A2C9WEZ5, A0A2C9WMB7, A0A2C9WQE5
Phosphoprotein, and HPT domain superfamily: MANES_S065000, MANES_S041100, MANES_S065300, A0A251JGL9, A0A251KP15, A0A2C9U2I0, A0A2C9U682, A0A2C9UBF0, A0A2C9UBS4, A0A2C9UGT3, A0A2C9UI06, A0A2C9UJQ3, A0A2C9UMT8, A0A2C9UNE8, A0A2C9UNW5, A0A2C9UNY4, A0A2C9USL0, A0A2C9UUG0, A0A2C9UUM9, A0A2C9UW16, A0A2C9UY09, A0A2C9UYR4, A0A2C9V3C8, A0A2C9VJR5, A0A2C9VKF5, A0A2C9VMN0, A0A2C9VN02, A0A2C9VYX4, A0A2C9W0D4, A0A2C9W246, A0A2C9W4T3, A0A2C9W8W7, A0A2C9WCR8, A0A2C9WEZ5, A0A2C9WMB7, A0A2C9WQE5
Phosphoprotein: MANES_S065000, A0A251JGL9, A0A251KP15, A0A2C9U2I0, A0A2C9U682, A0A2C9UBF0, A0A2C9UBS4, A0A2C9UGT3, A0A2C9UI06, A0A2C9UJQ3, A0A2C9UMT8, A0A2C9UNE8, A0A2C9UNW5, A0A2C9UNY4, A0A2C9UUG0, A0A2C9UUM9, A0A2C9UW16, A0A2C9UY09, A0A2C9UYR4, A0A2C9V3C8, A0A2C9VJR5, A0A2C9VMN0, A0A2C9VN02, A0A2C9VYX4, A0A2C9W246, A0A2C9W4T3, A0A2C9W8W7, A0A2C9WCR8, A0A2C9WQE5
HPT domain superfamily, and CHASE domain: A0A251JGL9, A0A251KP15, A0A2C9U2I0, A0A2C9U682, A0A2C9UBF0, A0A2C9UBS4, A0A2C9UGT3, A0A2C9UI06, A0A2C9UMT8, A0A2C9UNE8, A0A2C9UNW5, A0A2C9UNY4, A0A2C9UUG0, A0A2C9UW16, A0A2C9UY09, A0A2C9UYR4, A0A2C9V3C8, A0A2C9VJR5, A0A2C9VMN0, A0A2C9VN02, A0A2C9W246, A0A2C9W8W7, A0A2C9WQE5
HPT domain superfamily, and CHASE domain: A0A251JGL9, A0A251KP15, A0A2C9U2I0, A0A2C9UBF0, A0A2C9UBS4, A0A2C9UGT3, A0A2C9UI06, A0A2C9UNW5, A0A2C9UNY4, A0A2C9UUG0, A0A2C9UW16, A0A2C9UY09, A0A2C9UYR4, A0A2C9V3C8, A0A2C9VMN0, A0A2C9W246, A0A2C9W8W7, A0A2C9WQE5
Mixed, incl. CHASE domain, and Hpt domain: A0A251KP15, A0A2C9U2I0, A0A2C9UBF0, A0A2C9UBS4, A0A2C9UGT3, A0A2C9UNW5, A0A2C9UNY4, A0A2C9UUG0, A0A2C9UW16, A0A2C9UY09, A0A2C9UYR4, A0A2C9WQE5
Hpt domain, and CHASE domain: A0A2C9UGT3, A0A2C9UNW5, A0A2C9UNY4, A0A2C9UY09, A0A2C9UYR4
Lateral growth, and Histidine Phosphotransfer domain: A0A251KP15, A0A2C9U2I0, A0A2C9UBS4, A0A2C9UUG0, A0A2C9WQE5
Histidine Phosphotransfer domain, and CHASE domain: A0A251JGL9, A0A2C9UI06, A0A2C9V3C8, A0A2C9VMN0, A0A2C9W246, A0A2C9W8W7
Mixed, incl. Osmosensor activity, and HI0933-like protein: A0A2C9UJQ3, A0A2C9UUM9, A0A2C9VYX4, A0A2C9W4T3, A0A2C9WCR8
Amidase, and GatB/GatE catalytic domain: A0A251KCW3, A0A251L0X9, A0A2C9UJP8, A0A2C9UMF8, A0A2C9UQ23, A0A2C9V4R9, A0A2C9VI34, A0A2C9VKA1, A0A2C9VNM2, A0A2C9W7V7, A0A2C9W7W3, GATA, A0A2C9WLE1
Mixed, incl. Glycine-rich domain-containing protein-like , and Predicted membrane protein: A0A251JPR6, A0A2C9US00, A0A2C9VCS1, A0A2C9VS47, A0A2C9WET3, A0A2C9WNB4
Mixed, incl. Sigma factor PP2C-like phosphatases, and Ethylene-responsive protein kinase Le-CTR1: A0A251JHB7, A0A2C9U103, A0A2C9U1W8, A0A2C9U3H0, A0A2C9U9U4, A0A2C9UBM5, A0A2C9UBV6, A0A2C9UD30, A0A2C9UFB1, A0A2C9UFR8, A0A2C9UL67, A0A2C9ULM4, A0A2C9ULY9, A0A2C9UMX0, A0A2C9UTD7, A0A2C9UU98, A0A2C9UUM3, A0A2C9V3G5, A0A2C9VFU9, A0A2C9VM89, A0A2C9VMX8, A0A2C9VRU1, A0A2C9VTX5, A0A2C9WAG1, A0A2C9WDN7, A0A2C9WDR9, A0A2C9WE45, A0A2C9WGI7, A0A2C9WGS1, A0A2C9WMH9, A0A2C9WMX4, A0A2C9WN22, A0A2C9WN42
Sigma factor PP2C-like phosphatases, and PPP domain: A0A251JHB7, A0A2C9U103, A0A2C9U1W8, A0A2C9U3H0, A0A2C9UBM5, A0A2C9UD30, A0A2C9UFB1, A0A2C9UFR8, A0A2C9UL67, A0A2C9UMX0, A0A2C9UTD7, A0A2C9UUM3, A0A2C9V3G5, A0A2C9VM89, A0A2C9VMX8, A0A2C9VRU1, A0A2C9VTX5, A0A2C9WDN7, A0A2C9WE45, A0A2C9WGS1, A0A2C9WMH9, A0A2C9WMX4
Mixed, incl. PPP domain, and PB1 domain: A0A2C9U103, A0A2C9U1W8, A0A2C9UFB1, A0A2C9UL67, A0A2C9VM89, A0A2C9VRU1, A0A2C9VTX5, A0A2C9WDN7, A0A2C9WE45, A0A2C9WGS1, A0A2C9WMX4
PPP domain, and Sigma factor PP2C-like phosphatases: A0A2C9U1W8, A0A2C9VRU1, A0A2C9WDN7, A0A2C9WE45, A0A2C9WGS1, A0A2C9WMX4
Mixed, incl. CDCA7/CDA7L, and Leaf vascular tissue pattern formation: A0A251JHB7, A0A2C9U3H0, A0A2C9UFR8, A0A2C9UMX0, A0A2C9UTD7, A0A2C9UUM3, A0A2C9V3G5, A0A2C9VMX8, A0A2C9WMH9
glutamyl-tRNA(Gln) amidotransferase complex, and Aspartyl/Asparaginyl-tRNA synthetase, class IIb: A0A2C9VI34, A0A2C9VKA1, A0A2C9VNM2, A0A2C9W7V7, A0A2C9W7W3, GATA, A0A2C9WLE1
Mixed, incl. Ethylene-responsive protein kinase Le-CTR1, and Tetratricopeptide repeat: A0A2C9U9U4, A0A2C9UBV6, A0A2C9ULY9, A0A2C9UU98, A0A2C9VFU9, A0A2C9WAG1, A0A2C9WDR9, A0A2C9WGI7, A0A2C9WN22, A0A2C9WN42
Ethylene-responsive protein kinase Le-CTR1, and Tetratricopeptide repeat: A0A2C9U9U4, A0A2C9ULY9, A0A2C9VFU9, A0A2C9WDR9, A0A2C9WGI7
Peptidyl-threonine dephosphorylation, and Peroxidase, active site: A0A251KDM5, A0A251KM04, A0A2C9UMF4, A0A2C9UNX8, A0A2C9US93, A0A2C9UYV5, A0A2C9V011, A0A2C9VCX2, A0A2C9VDD2, A0A2C9VM87, A0A2C9VQS2
Mixed, incl. Peptidyl-threonine dephosphorylation, and Peroxidase, active site: A0A251KDM5, A0A2C9UNX8, A0A2C9US93, A0A2C9UYV5, A0A2C9VCX2, A0A2C9VQS2
Mixed, incl. Brassinosteroid receptor BRI1, island domain, and PAN-like domain: MANES_S052500, MANES_S039800, A0A2C9U787, A0A2C9U816, A0A2C9U928, A0A2C9U9R2, A0A2C9UFT0, A0A2C9UI44, A0A2C9UKI1, A0A2C9UZS1, A0A2C9V8X9, A0A2C9W0Q4, A0A2C9W2B1, A0A2C9W6N6, A0A2C9WC49
Mixed, incl. PAN-like domain, and Apical plasma membrane: MANES_S052500, A0A2C9U816, A0A2C9U928, A0A2C9U9R2, A0A2C9UI44, A0A2C9UZS1, A0A2C9V8X9, A0A2C9W0Q4, A0A2C9W6N6, A0A2C9WC49
Apical plasma membrane, and S-locus receptor kinase, C-terminal: A0A2C9U816, A0A2C9UI44, A0A2C9UZS1, A0A2C9W0Q4, A0A2C9W6N6
Brassinosteroid receptor BRI1, island domain, and S-locus receptor kinase, C-terminal: MANES_S039800, A0A2C9U787, A0A2C9UFT0, A0A2C9UKI1, A0A2C9W2B1
Mixed, incl. IPT domain, and ABA/WDS induced protein: A0A251LTL4, A0A251M498, A0A2C9U0L6, A0A2C9UBE5, A0A2C9UCC7, A0A2C9ULE9, A0A2C9UNU5, A0A2C9UP28, A0A2C9UPH2, A0A2C9UWF7, A0A2C9VBG0, A0A2C9VIP2, A0A2C9VNX4, A0A2C9VNZ2, A0A2C9VSJ4, A0A2C9VWP3, A0A2C9VWT9, A0A2C9VWX5, A0A2C9VYB9, A0A2C9VZV9, A0A2C9W9T2, A0A2C9WBS0, A0A2C9WGH2, A0A2C9WHM2, A0A2C9WI14
Mixed, incl. Heat shock factor, and LEAF RUST 10 DISEASE-RESISTANCE LOCUS RECEPTOR-LIKE PROTEIN KINASE-like 1.1/1.2/1.3/1.4/1.5: A0A251LTL4, A0A2C9U0L6, A0A2C9UBE5, A0A2C9UCC7, A0A2C9ULE9, A0A2C9VNX4, A0A2C9VSJ4, A0A2C9VWP3, A0A2C9VWT9, A0A2C9VWX5, A0A2C9VYB9, A0A2C9VZV9, A0A2C9W9T2, A0A2C9WI14
Heat shock factor, and LEAF RUST 10 DISEASE-RESISTANCE LOCUS RECEPTOR-LIKE PROTEIN KINASE-like 1.1/1.2/1.3/1.4/1.5: A0A2C9UBE5, A0A2C9UCC7, A0A2C9VWP3, A0A2C9VYB9, A0A2C9W9T2
Helix-turn-helix motif, and Heat shock factor: A0A251LTL4, A0A2C9ULE9, A0A2C9VNX4, A0A2C9VSJ4, A0A2C9VWT9, A0A2C9WI14
Mixed, incl. IPT domain, and ABA/WDS induced protein: A0A251M498, A0A2C9UNU5, A0A2C9UP28, A0A2C9UPH2, A0A2C9UWF7, A0A2C9VBG0, A0A2C9VIP2, A0A2C9VNZ2, A0A2C9WBS0, A0A2C9WGH2, A0A2C9WHM2
IPT domain, and Regulation of binding: A0A251M498, A0A2C9UP28, A0A2C9UWF7, A0A2C9VBG0, A0A2C9VIP2, A0A2C9WBS0
Mixed, incl. Endocytosis, and Transmembrane receptor protein tyrosine kinase activity: A0A251J672, A0A251JGK0, A0A251L3Q7, A0A251L674, A0A2C9U2J3, A0A2C9U9D3, A0A2C9U9X2, A0A2C9UB25, A0A2C9UBG2, A0A2C9UCA2, A0A2C9UDG4, A0A2C9UDH9, A0A2C9UER7, A0A2C9UHG4, A0A2C9ULB1, A0A2C9UPN4, A0A2C9UYW8, A0A2C9V1W1, A0A2C9V6V5, A0A2C9VA81, A0A2C9VBH0, A0A2C9VBT2, A0A2C9VCT8, A0A2C9VHR8, A0A2C9VJ37, A0A2C9VN35, A0A2C9VNB3, A0A2C9VNP9, A0A2C9VRK4, A0A2C9VSW6, A0A2C9VT33, A0A2C9VUN5, A0A2C9VYF7, A0A2C9W067, A0A2C9W2F0, A0A2C9W6E7, A0A2C9W7W0, A0A2C9W811, A0A2C9W8Y5, A0A2C9WDZ1, A0A2C9WEX3, A0A2C9WF69, A0A2C9WG28, A0A2C9WHU3, A0A2C9WPC8, Q1AP39_MANES
Mixed, incl. Blue light signaling pathway, and Transmembrane receptor protein tyrosine kinase activity: A0A251J672, A0A251JGK0, A0A251L3Q7, A0A251L674, A0A2C9U2J3, A0A2C9U9D3, A0A2C9U9X2, A0A2C9UBG2, A0A2C9UDG4, A0A2C9UDH9, A0A2C9UER7, A0A2C9UHG4, A0A2C9UPN4, A0A2C9UYW8, A0A2C9V1W1, A0A2C9V6V5, A0A2C9VA81, A0A2C9VCT8, A0A2C9VHR8, A0A2C9VJ37, A0A2C9VNB3, A0A2C9VNP9, A0A2C9VRK4, A0A2C9VUN5, A0A2C9VYF7, A0A2C9W067, A0A2C9W2F0, A0A2C9W6E7, A0A2C9W7W0, A0A2C9W8Y5, A0A2C9WDZ1, A0A2C9WEX3, A0A2C9WG28, Q1AP39_MANES
Mixed, incl. Blue light signaling pathway, and Endocytosis: A0A251J672, A0A251JGK0, A0A251L3Q7, A0A251L674, A0A2C9U2J3, A0A2C9U9D3, A0A2C9U9X2, A0A2C9UBG2, A0A2C9UDG4, A0A2C9UDH9, A0A2C9UER7, A0A2C9UHG4, A0A2C9UPN4, A0A2C9UYW8, A0A2C9VNB3, A0A2C9VRK4, A0A2C9W067, A0A2C9W2F0, A0A2C9W6E7, A0A2C9W7W0, A0A2C9WDZ1, Q1AP39_MANES
Mixed, incl. Blue light signaling pathway, and N6-(Delta2-isopentenyl)-adenosine 5-monophosphate phosphoribohydrolase activity: A0A251JGK0, A0A251L674, A0A2C9U2J3, A0A2C9U9D3, A0A2C9U9X2, A0A2C9UHG4, A0A2C9UPN4, A0A2C9VNB3, A0A2C9VRK4, A0A2C9W067, A0A2C9W7W0, A0A2C9WDZ1
